# Apoptosis - fly - Trematomus bernacchii (emerald rockcod)
KEGG pathway tben04214
Organism: Trematomus bernacchii (emerald rockcod) (Eukaryotes > Animals > Fishes > other Teleostei)
Projected from a reference pathway through KEGG orthologs, so not all of it need apply to this organism.
Class: Cellular Processes > Cell growth and death

Interactions and regulation (reference wiring, genes placed by orthology)
prdx4 inhibits xiap.
xiap inhibits casp7/117492133 [CASP7] and traf4a.
casp7/117492133 [CASP7] inhibits btf3 group (btf3, btf3l4, 117472652 [EGD1], 117500339 [EGD1]), lmnb1/lmnb2, eif5 and parp1.
traf4a activates map3k5/si:ch211-1i11.3.
map3k5/si:ch211-1i11.3 indirectly activates mapk9 group (mapk9, mapk10, mapk8b, mapk8a).
mapk9 group activates june/jun/117488775 [JUN] by phosphorylation.
june/jun/117488775 [JUN] induces expression of dusp10.
dusp10 inhibits mapk9 group.
eif2ak3 activates atf4b/atf4a.
atf4b/atf4a inhibits and represses expression of xiap.
117480412 [HTRA2] inhibits xiap.
casp10 group (casp10, casp8, 117469622 [CASP8], 117470606 [CASP8], 117470607 [CASP8], 117470813 [CASP8], 117470814 [CASP8], 117474952 [CASP8], 117474953 [CASP8], 117487659 [CASP8], 117487660 [CASP8], 117488704 [CASP8], 117500513 [CASP8]) activates casp7/117492133 [CASP7].
egfra/117486666 [EGFR] activates kras/zgc:55558.
kras/zgc:55558 activates braf.
braf activates mapk1/mapk3.
The complex of stk3 + sav1 + lats1/lats2 inhibits and represses expression of xiap.
atm activates tp63.
atr activates tp63.
traf6 activates the complex of tab2 + map3k7/117486741 [MAP3K7].
map3k7/117486741 [MAP3K7] activates map2k7 by phosphorylation.
map2k7 activates mapk9 group by phosphorylation.

Genes
117472652: nascent polypeptide-associated complex subunit beta [K01527]
btf3 (117476727): nascent polypeptide-associated complex subunit beta [K01527]
btf3l4 (117495228): nascent polypeptide-associated complex subunit beta [K01527]
117500339: nascent polypeptide-associated complex subunit beta [K01527]
apaf1 (117484920): apoptotic protease-activating factor [K02084]
117488745: Bcl-2-related ovarian killer protein [K02561]
boka (117491046): Bcl-2-related ovarian killer protein [K02561]
traf6 (117471647): TNF receptor-associated factor 6 [K03175; EC 2.3.2.27]
eif5 (117500198): translation initiation factor 5 [K03262]
prdx4 (117490289): peroxiredoxin-4 [K03386; EC 1.11.1.24]
117486666: melanoma receptor tyrosine-protein kinase-like [K04361; EC 2.7.10.1]
egfra (117488453): epidermal growth factor receptor isoform X1 [K04361; EC 2.7.10.1]
braf (117483159): serine/threonine-protein kinase B-raf isoform X1 [K04365; EC 2.7.11.1]
mapk1 (117472631): mitogen-activated protein kinase 1 [K04371; EC 2.7.11.24]
mapk3 (117492196): mitogen-activated protein kinase 3 [K04371; EC 2.7.11.24]
atf4b (117492616): activating transcription factor 4b [K04374]
atf4a (117496522): cyclic AMP-dependent transcription factor ATF-4 isoform X1 [K04374]
casp7 (117473933): caspase-7 [K04397; EC 3.4.22.60]
117492133: caspase-7-like [K04397; EC 3.4.22.60]
117469622: uncharacterized protein LOC117469622 [K04398; EC 3.4.22.61]
117470606: caspase-3-like [K04398; EC 3.4.22.61]
117470607: caspase-10-like [K04398; EC 3.4.22.61]
117470813: caspase-8-like [K04398; EC 3.4.22.61]
117470814: caspase-8-like [K04398; EC 3.4.22.61]
117474952: caspase-8-like [K04398; EC 3.4.22.61]
117474953: caspase-3-like [K04398; EC 3.4.22.61]
casp10 (117481162): caspase-8 [K04398; EC 3.4.22.61]
117487659: caspase-7-like [K04398; EC 3.4.22.61]
117487660: caspase-8-like [K04398; EC 3.4.22.61]
117488704: caspase-8-like [K04398; EC 3.4.22.61]
casp8 (117488937): caspase-8 [K04398; EC 3.4.22.61]
117500513: uncharacterized protein LOC117500513 isoform X1 [K04398; EC 3.4.22.61]
tab2 (117498309): TGF-beta-activated kinase 1 and MAP3K7-binding protein 2 isoform X1 [K04404]
stk3 (117478427): serine/threonine-protein kinase 3 isoform X1 [K04412]
si:ch211-1i11.3 (117468561): mitogen-activated protein kinase kinase kinase 5 [K04426; EC 2.7.11.25]
map3k5 (117486921): mitogen-activated protein kinase kinase kinase 5 [K04426; EC 2.7.11.25]
117486741: mitogen-activated protein kinase kinase kinase 7-like [K04427; EC 2.7.11.25]
map3k7 (117498380): mitogen-activated protein kinase kinase kinase 7 isoform X1 [K04427; EC 2.7.11.25]
map2k7 (117481609): dual specificity mitogen-activated protein kinase kinase 7 isoform X1 [K04431; EC 2.7.12.2]
mapk9 (117475749): mitogen-activated protein kinase 9 [K04440; EC 2.7.11.24]
mapk10 (117476691): mitogen-activated protein kinase 10 isoform X1 [K04440; EC 2.7.11.24]
mapk8b (117486395): LOW QUALITY PROTEIN: mitogen-activated protein kinase 8 [K04440; EC 2.7.11.24]
mapk8a (117499592): mitogen-activated protein kinase 8 isoform X1 [K04440; EC 2.7.11.24]
june (117474460): junE proto-oncogene, AP-1 transcription factor subunit [K04448]
117488775: transcription factor AP-1 [K04448]
jun (117496095): transcription factor AP-1 [K04448]
xiap (117474974): LOW QUALITY PROTEIN: E3 ubiquitin-protein ligase XIAP [K04725; EC 2.3.2.27]
aifm1 (117469044): apoptosis-inducing factor 1 [K04727; EC 1.-.-.-]
atm (117470104): LOW QUALITY PROTEIN: serine-protein kinase ATM [K04728; EC 2.7.11.1]
tspo (117489969): translocator protein [K05770]
mfn2 (117481476): mitofusin-2 [K06030; EC 3.6.5.-]
atr (117493804): serine/threonine-protein kinase ATR [K06640; EC 2.7.11.1]
lmnb1 (117478814): lamin B [K07611]
lmnb2 (117490968): lamin B [K07611]
kras (117491315): GTPase KRas isoform X1 [K07827]
zgc:55558 (117492706): GTPase HRas [K07827]
117480412: serine protease HTRA2, mitochondrial-like isoform X1 [K08669; EC 3.4.21.108]
117481328: cytochrome c-like [K08738]
lats1 (117486972): serine/threonine-protein kinase LATS1 [K08791; EC 2.7.11.1]
lats2 (117495151): LOW QUALITY PROTEIN: serine/threonine-protein kinase LATS2 [K08791; EC 2.7.11.1]
eif2ak3 (117469677): LOW QUALITY PROTEIN: eukaryotic translation initiation factor 2-alpha kinase 3 [K08860; EC 2.7.11.1]
traf4a (117468749): TNF receptor-associated factor 4 [K09848]
tp63 (117497710): tumor protein p63 [K10149]
birc6 (117475995): LOW QUALITY PROTEIN: baculoviral IAP repeat-containing protein 6 [K10586; EC 2.3.2.23]
sav1 (117481371): scaffold protein salvador [K16686]
117483312: dynamin-1-like protein isoform X1 [K17065; EC 3.6.5.5]
dnm1l (117494960): dynamin-1-like protein isoform X1 [K17065; EC 3.6.5.5]
si:dkey-32e23.4 (117496822): dynamin-1-like protein [K17065; EC 3.6.5.5]
dusp10 (117486939): dual specificity protein phosphatase 10 isoform X1 [K20216; EC 3.1.3.16, 3.1.3.48]
parp1 (117493234): poly [ADP-ribose] polymerase 1 [K24070; EC 2.4.2.30]
